# Butanoate metabolism - Microbacterium wangruii
KEGG pathway mwn00650
Organism: Microbacterium wangruii (Prokaryotes > Bacteria > Actinomycetota > Microbacterium)
Projected from a reference pathway through KEGG orthologs, so not all of it need apply to this organism.
Only part of this genome's gene assignments is listed here.
Class: Metabolism > Carbohydrate metabolism

[Reactions]
- 4-Aminobutanoate <=> Succinate semialdehyde. 4-Aminobutanoate + 2-Oxoglutarate <=> Succinate semialdehyde + L-Glutamate (R01648, EC 2.6.1.19). Catalysed by 4-aminobutyrate aminotransferase / (S)-3-amino-2-methylpropionate transaminase / 5-aminovalerate transaminase: gabT (QNO26_03235).
- Succinate <=> Fumarate. Quinone + Succinate <=> Hydroquinone + Fumarate (R02164, EC 1.3.5.1). Catalysed by succinate dehydrogenase flavoprotein subunit: sdhA (QNO26_11820); succinate dehydrogenase cytochrome b subunit: sdhC (QNO26_11810).
- Pyruvate => Acetyl-CoA. Acetyl-CoA + Formate <=> CoA + Pyruvate (R00212, EC 2.3.1.54). Catalysed by formate C-acetyltransferase: pflB (QNO26_10830).
- Pyruvate => (S)-2-Acetolactate. (S)-2-Acetolactate + CO2 <=> 2 Pyruvate (R00226, EC 2.2.1.6). Catalysed by acetolactate synthase I/II/III large subunit: QNO26_09075, QNO26_11975; acetolactate synthase I/III small subunit: ilvN (QNO26_09070).
- Butanal => Butanoyl-CoA. Butanal + CoA + NAD+ <=> Butanoyl-CoA + NADH + H+ (R01172, EC 1.2.1.10). Catalysed by acetaldehyde dehydrogenase / alcohol dehydrogenase: adhE (QNO26_09060).
